Organism: Streptomyces calidiresistens. Proteins placed by automatic annotation (unreviewed entries).

Sub-pathway: (S)-tetrahydrodipicolinate from L-aspartate
Step 1 of 4: aspartate kinase (EC 2.7.2.4). Genes: FOE67_14425 (A0A7W3XX91)
  L-aspartate + ATP = 4-phospho-L-aspartate + ADP [RHEA:23776]
Step 2 of 4: aspartate-semialdehyde dehydrogenase (EC 1.2.1.11). Genes: asd (FOE67_17015, A0A7W3T5H4)
  L-aspartate 4-semialdehyde + phosphate + NADP(+) = 4-phospho-L-aspartate + NADPH + H(+) [RHEA:24284]
Step 3 of 4: 4-hydroxy-tetrahydrodipicolinate synthase (EC 4.3.3.7). Genes: dapA (FOE67_04170, A0A7W3XVF5)
  L-aspartate 4-semialdehyde + pyruvate = (2S,4S)-4-hydroxy-2,3,4,5-tetrahydrodipicolinate + H2O + H(+) [RHEA:34171]
Step 4 of 4: 4-hydroxy-tetrahydrodipicolinate reductase (EC 1.17.1.8). Genes: dapB (FOE67_04190, A0A7W3T0M9)
  (S)-2,3,4,5-tetrahydrodipicolinate + NADP(+) + H2O = (2S,4S)-4-hydroxy-2,3,4,5-tetrahydrodipicolinate + NADPH + H(+) [RHEA:35331]
  (S)-2,3,4,5-tetrahydrodipicolinate + NAD(+) + H2O = (2S,4S)-4-hydroxy-2,3,4,5-tetrahydrodipicolinate + NADH + H(+) [RHEA:35323]

Sub-pathway: LL-2,6-diaminopimelate from (S)-tetrahydrodipicolinate (succinylase route)
Step 1 of 3: 2,3,4,5-tetrahydropyridine-2,6-dicarboxylate N-succinyltransferase (EC 2.3.1.117). Genes: dapD (FOE67_03540, A0A7W3XVD6)
  (S)-2,3,4,5-tetrahydrodipicolinate + succinyl-CoA + H2O = (S)-2-succinylamino-6-oxoheptanedioate + CoA [RHEA:17325]

Sub-pathway: DL-2,6-diaminopimelate from LL-2,6-diaminopimelate
Step 1 of 1: diaminopimelate epimerase (EC 5.1.1.7). Genes: dapF (FOE67_24220, A0A7W3XYT9)
  (2S,6S)-2,6-diaminopimelate = meso-2,6-diaminopimelate [RHEA:15393]

Sub-pathway: L-lysine from DL-2,6-diaminopimelate
Step 1 of 1: diaminopimelate decarboxylase (EC 4.1.1.20). Genes: lysA (FOE67_02365, A0A7W3SZY9)
  meso-2,6-diaminopimelate + H(+) = L-lysine + CO2 [RHEA:15101]

Pathway: L-lysine biosynthesis via DAP pathway (amino-acid biosynthesis) in Streptomyces calidiresistens.
